Reactions with no subsystem in Naumovozyma castellii (part 13 of 16)
Subsystem of ecModel_batch (Yeast-Species-GEMs, ec_Naumovozyma_castellii_GEM), a genome-scale metabolic model of Naumovozyma castellii. It holds 3295 reactions and 569 genes.

- phosphatidylcholine (1-16:1, 2-16:1) [endoplasmic reticulum membrane] -> phosphatidylcholine (1-16:1, 2-16:1) [cell envelope]. phosphatidylcholine (1-16:1, 2-16:1) transport, ER membrane-cell envelope, no gene assigned.
- phosphatidylcholine (1-16:1, 2-16:1) [cell envelope] -> phosphatidylcholine (1-16:1, 2-16:1) [endoplasmic reticulum membrane]. phosphatidylcholine (1-16:1, 2-16:1) transport, ER membrane-cell envelope (reversible), no gene assigned.
- 1-acylglycerophosphocholine (16:1) + oleoyl-CoA -> phosphatidylcholine (1-16:1, 2-18:1) + CoA in the mitochondrial membrane. lysoPC acyltransferase (1-16:1, 2-18:1), mitochondrial membrane, no gene assigned.
- phosphatidylcholine (1-16:1, 2-18:1) [mitochondrial membrane] -> phosphatidylcholine (1-16:1, 2-18:1) [endoplasmic reticulum membrane]. phosphatidylcholine (1-16:1, 2-18:1) transport, ER membrane-mitochondrial membrane (reversible), no gene assigned.
- phosphatidylcholine (1-16:1, 2-18:1) [endoplasmic reticulum membrane] -> phosphatidylcholine (1-16:1, 2-18:1) [lipid particle]. phosphatidylcholine (1-16:1, 2-18:1) transport, ER membrane-lipid particle, no gene assigned.
- phosphatidylcholine (1-16:1, 2-18:1) [lipid particle] -> phosphatidylcholine (1-16:1, 2-18:1) [endoplasmic reticulum membrane]. phosphatidylcholine (1-16:1, 2-18:1) transport, ER membrane-lipid particle (reversible), no gene assigned.
- phosphatidylcholine (1-16:1, 2-18:1) [endoplasmic reticulum membrane] -> phosphatidylcholine (1-16:1, 2-18:1) [mitochondrial membrane]. phosphatidylcholine (1-16:1, 2-18:1) transport, ER membrane-mitochondrial membrane, no gene assigned.
- phosphatidylcholine (1-16:1, 2-18:1) [endoplasmic reticulum membrane] -> phosphatidylcholine (1-16:1, 2-18:1) [cell envelope]. phosphatidylcholine (1-16:1, 2-18:1) transport, ER membrane-cell envelope, no gene assigned.
- phosphatidylcholine (1-16:1, 2-18:1) [cell envelope] -> phosphatidylcholine (1-16:1, 2-18:1) [endoplasmic reticulum membrane]. phosphatidylcholine (1-16:1, 2-18:1) transport, ER membrane-cell envelope (reversible), no gene assigned.
- 1-acylglycerophosphocholine (18:0) + palmitoleoyl-CoA(4-) -> phosphatidylcholine (1-18:0, 2-16:1) + CoA in the mitochondrial membrane. lysoPC acyltransferase (1-18:0, 2-16:1), mitochondrial membrane, no gene assigned.
- phosphatidylcholine (1-18:0, 2-16:1) [mitochondrial membrane] -> phosphatidylcholine (1-18:0, 2-16:1) [endoplasmic reticulum membrane]. phosphatidylcholine (1-18:0, 2-16:1) transport, ER membrane-mitochondrial membrane (reversible), no gene assigned.
- phosphatidylcholine (1-18:0, 2-16:1) [endoplasmic reticulum membrane] -> phosphatidylcholine (1-18:0, 2-16:1) [lipid particle]. phosphatidylcholine (1-18:0, 2-16:1) transport, ER membrane-lipid particle, no gene assigned.
- phosphatidylcholine (1-18:0, 2-16:1) [lipid particle] -> phosphatidylcholine (1-18:0, 2-16:1) [endoplasmic reticulum membrane]. phosphatidylcholine (1-18:0, 2-16:1) transport, ER membrane-lipid particle (reversible), no gene assigned.
- phosphatidylcholine (1-18:0, 2-16:1) [endoplasmic reticulum membrane] -> phosphatidylcholine (1-18:0, 2-16:1) [mitochondrial membrane]. phosphatidylcholine (1-18:0, 2-16:1) transport, ER membrane-mitochondrial membrane, no gene assigned.
- phosphatidylcholine (1-18:0, 2-16:1) [endoplasmic reticulum membrane] -> phosphatidylcholine (1-18:0, 2-16:1) [cell envelope]. phosphatidylcholine (1-18:0, 2-16:1) transport, ER membrane-cell envelope, no gene assigned.
- phosphatidylcholine (1-18:0, 2-16:1) [cell envelope] -> phosphatidylcholine (1-18:0, 2-16:1) [endoplasmic reticulum membrane]. phosphatidylcholine (1-18:0, 2-16:1) transport, ER membrane-cell envelope (reversible), no gene assigned.
- 1-acylglycerophosphocholine (18:0) + oleoyl-CoA -> phosphatidylcholine (1-18:0, 2-18:1) + CoA in the mitochondrial membrane. lysoPC acyltransferase (1-18:0, 2-18:1), mitochondrial membrane, no gene assigned.
- phosphatidylcholine (1-18:0, 2-18:1) [mitochondrial membrane] -> phosphatidylcholine (1-18:0, 2-18:1) [endoplasmic reticulum membrane]. phosphatidylcholine (1-18:0, 2-18:1) transport, ER membrane-mitochondrial membrane (reversible), no gene assigned.
- phosphatidylcholine (1-18:0, 2-18:1) [endoplasmic reticulum membrane] -> phosphatidylcholine (1-18:0, 2-18:1) [lipid particle]. phosphatidylcholine (1-18:0, 2-18:1) transport, ER membrane-lipid particle, no gene assigned.
- phosphatidylcholine (1-18:0, 2-18:1) [lipid particle] -> phosphatidylcholine (1-18:0, 2-18:1) [endoplasmic reticulum membrane]. phosphatidylcholine (1-18:0, 2-18:1) transport, ER membrane-lipid particle (reversible), no gene assigned.
- phosphatidylcholine (1-18:0, 2-18:1) [endoplasmic reticulum membrane] -> phosphatidylcholine (1-18:0, 2-18:1) [mitochondrial membrane]. phosphatidylcholine (1-18:0, 2-18:1) transport, ER membrane-mitochondrial membrane, no gene assigned.
- phosphatidylcholine (1-18:0, 2-18:1) [endoplasmic reticulum membrane] -> phosphatidylcholine (1-18:0, 2-18:1) [cell envelope]. phosphatidylcholine (1-18:0, 2-18:1) transport, ER membrane-cell envelope, no gene assigned.
- phosphatidylcholine (1-18:0, 2-18:1) [cell envelope] -> phosphatidylcholine (1-18:0, 2-18:1) [endoplasmic reticulum membrane]. phosphatidylcholine (1-18:0, 2-18:1) transport, ER membrane-cell envelope (reversible), no gene assigned.
- 1-acylglycerophosphocholine (18:1) + palmitoleoyl-CoA(4-) -> phosphatidylcholine (1-18:1, 2-16:1) + CoA in the mitochondrial membrane. lysoPC acyltransferase (1-18:1, 2-16:1), mitochondrial membrane, no gene assigned.
- phosphatidylcholine (1-18:1, 2-16:1) [mitochondrial membrane] -> phosphatidylcholine (1-18:1, 2-16:1) [endoplasmic reticulum membrane]. phosphatidylcholine (1-18:1, 2-16:1) transport, ER membrane-mitochondrial membrane (reversible), no gene assigned.
- phosphatidylcholine (1-18:1, 2-16:1) [endoplasmic reticulum membrane] -> phosphatidylcholine (1-18:1, 2-16:1) [lipid particle]. phosphatidylcholine (1-18:1, 2-16:1) transport, ER membrane-lipid particle, no gene assigned.
- phosphatidylcholine (1-18:1, 2-16:1) [lipid particle] -> phosphatidylcholine (1-18:1, 2-16:1) [endoplasmic reticulum membrane]. phosphatidylcholine (1-18:1, 2-16:1) transport, ER membrane-lipid particle (reversible), no gene assigned.
- phosphatidylcholine (1-18:1, 2-16:1) [endoplasmic reticulum membrane] -> phosphatidylcholine (1-18:1, 2-16:1) [mitochondrial membrane]. phosphatidylcholine (1-18:1, 2-16:1) transport, ER membrane-mitochondrial membrane, no gene assigned.
- phosphatidylcholine (1-18:1, 2-16:1) [endoplasmic reticulum membrane] -> phosphatidylcholine (1-18:1, 2-16:1) [cell envelope]. phosphatidylcholine (1-18:1, 2-16:1) transport, ER membrane-cell envelope, no gene assigned.
- phosphatidylcholine (1-18:1, 2-16:1) [cell envelope] -> phosphatidylcholine (1-18:1, 2-16:1) [endoplasmic reticulum membrane]. phosphatidylcholine (1-18:1, 2-16:1) transport, ER membrane-cell envelope (reversible), no gene assigned.
- 1-acylglycerophosphocholine (18:1) + oleoyl-CoA -> phosphatidylcholine (1-18:1, 2-18:1) + CoA in the mitochondrial membrane. lysoPC acyltransferase (1-18:1, 2-18:1), mitochondrial membrane, no gene assigned.
- phosphatidylcholine (1-18:1, 2-18:1) [mitochondrial membrane] -> phosphatidylcholine (1-18:1, 2-18:1) [endoplasmic reticulum membrane]. phosphatidylcholine (1-18:1, 2-18:1) transport, ER membrane-mitochondrial membrane (reversible), no gene assigned.
- phosphatidylcholine (1-18:1, 2-18:1) [endoplasmic reticulum membrane] -> phosphatidylcholine (1-18:1, 2-18:1) [lipid particle]. phosphatidylcholine (1-18:1, 2-18:1) transport, ER membrane-lipid particle, no gene assigned.
- phosphatidylcholine (1-18:1, 2-18:1) [lipid particle] -> phosphatidylcholine (1-18:1, 2-18:1) [endoplasmic reticulum membrane]. phosphatidylcholine (1-18:1, 2-18:1) transport, ER membrane-lipid particle (reversible), no gene assigned.
- phosphatidylcholine (1-18:1, 2-18:1) [endoplasmic reticulum membrane] -> phosphatidylcholine (1-18:1, 2-18:1) [mitochondrial membrane]. phosphatidylcholine (1-18:1, 2-18:1) transport, ER membrane-mitochondrial membrane, no gene assigned.
- phosphatidylcholine (1-18:1, 2-18:1) [endoplasmic reticulum membrane] -> phosphatidylcholine (1-18:1, 2-18:1) [cell envelope]. phosphatidylcholine (1-18:1, 2-18:1) transport, ER membrane-cell envelope, no gene assigned.
- phosphatidylcholine (1-18:1, 2-18:1) [cell envelope] -> phosphatidylcholine (1-18:1, 2-18:1) [endoplasmic reticulum membrane]. phosphatidylcholine (1-18:1, 2-18:1) transport, ER membrane-cell envelope (reversible), no gene assigned.
- malonyl-CoA [cytoplasm] -> malonyl-CoA [endoplasmic reticulum membrane]. malonyl-CoA transport, cytoplasm-ER membrane, no gene assigned.
- malonyl-CoA [endoplasmic reticulum membrane] -> malonyl-CoA [cytoplasm]. malonyl-CoA transport, cytoplasm-ER membrane (reversible), no gene assigned.
- lauroyl-CoA [cytoplasm] -> lauroyl-CoA [endoplasmic reticulum membrane]. lauroyl-CoA transport, cytoplasm-ER membrane, no gene assigned.
- lauroyl-CoA [endoplasmic reticulum membrane] -> lauroyl-CoA [cytoplasm]. lauroyl-CoA transport, cytoplasm-ER membrane (reversible), no gene assigned.
- lauroyl-CoA [cytoplasm] -> lauroyl-CoA [lipid particle]. lauroyl-CoA transport, cytoplasm-lipid particle, no gene assigned.
- lauroyl-CoA [lipid particle] -> lauroyl-CoA [cytoplasm]. lauroyl-CoA transport, cytoplasm-lipid particle (reversible), no gene assigned.
- myristoyl-CoA [cytoplasm] -> myristoyl-CoA [endoplasmic reticulum membrane]. myristoyl-CoA transport, cytoplasm-ER membrane, no gene assigned.
- myristoyl-CoA [endoplasmic reticulum membrane] -> myristoyl-CoA [cytoplasm]. myristoyl-CoA transport, cytoplasm-ER membrane (reversible), no gene assigned.
- myristoyl-CoA [cytoplasm] -> myristoyl-CoA [lipid particle]. myristoyl-CoA transport, cytoplasm-lipid particle, no gene assigned.
- myristoyl-CoA [lipid particle] -> myristoyl-CoA [cytoplasm]. myristoyl-CoA transport, cytoplasm-lipid particle (reversible), no gene assigned.
- palmitoleoyl-CoA(4-) [cytoplasm] -> palmitoleoyl-CoA(4-) [endoplasmic reticulum membrane]. palmitoleoyl-CoA transport, cytoplasm-ER membrane, no gene assigned.
- palmitoleoyl-CoA(4-) [endoplasmic reticulum membrane] -> palmitoleoyl-CoA(4-) [cytoplasm]. palmitoleoyl-CoA transport, cytoplasm-ER membrane (reversible), no gene assigned.
- palmitoleoyl-CoA(4-) [cytoplasm] -> palmitoleoyl-CoA(4-) [lipid particle]. palmitoleoyl-CoA transport, cytoplasm-lipid particle, no gene assigned.
- palmitoleoyl-CoA(4-) [lipid particle] -> palmitoleoyl-CoA(4-) [cytoplasm]. palmitoleoyl-CoA transport, cytoplasm-lipid particle (reversible), no gene assigned.
- palmitoleoyl-CoA(4-) [cytoplasm] -> palmitoleoyl-CoA(4-) [mitochondrial membrane]. palmitoleoyl-CoA transport, cytoplasm-mitochondrial membrane, no gene assigned.
- palmitoleoyl-CoA(4-) [mitochondrial membrane] -> palmitoleoyl-CoA(4-) [cytoplasm]. palmitoleoyl-CoA transport, cytoplasm-mitochondrial membrane (reversible), no gene assigned.
- oleoyl-CoA [cytoplasm] -> oleoyl-CoA [endoplasmic reticulum membrane]. oleoyl-CoA transport, cytoplasm-ER membrane, no gene assigned.
- oleoyl-CoA [endoplasmic reticulum membrane] -> oleoyl-CoA [cytoplasm]. oleoyl-CoA transport, cytoplasm-ER membrane (reversible), no gene assigned.
- oleoyl-CoA [cytoplasm] -> oleoyl-CoA [lipid particle]. oleoyl-CoA transport, cytoplasm-lipid particle, no gene assigned.
- oleoyl-CoA [lipid particle] -> oleoyl-CoA [cytoplasm]. oleoyl-CoA transport, cytoplasm-lipid particle (reversible), no gene assigned.
- oleoyl-CoA [cytoplasm] -> oleoyl-CoA [mitochondrial membrane]. oleoyl-CoA transport, cytoplasm-mitochondrial membrane, no gene assigned.
- oleoyl-CoA [mitochondrial membrane] -> oleoyl-CoA [cytoplasm]. oleoyl-CoA transport, cytoplasm-mitochondrial membrane (reversible), no gene assigned.
- icosanoyl-CoA [cytoplasm] -> icosanoyl-CoA [endoplasmic reticulum membrane]. icosanoyl-CoA transport, cytoplasm-ER membrane, no gene assigned.
- icosanoyl-CoA [endoplasmic reticulum membrane] -> icosanoyl-CoA [cytoplasm]. icosanoyl-CoA transport, cytoplasm-ER membrane (reversible), no gene assigned.
- icosanoyl-CoA [cytoplasm] -> icosanoyl-CoA [cell envelope]. icosanoyl-CoA transport, cell envelope-cytoplasm (reversible), no gene assigned.
- icosanoyl-CoA [cell envelope] -> icosanoyl-CoA [cytoplasm]. icosanoyl-CoA transport, cell envelope-cytoplasm, no gene assigned.
- CTP [cytoplasm] -> CTP [endoplasmic reticulum membrane]. CTP transport, cytoplasm-ER membrane, no gene assigned.
- CTP [endoplasmic reticulum membrane] -> CTP [cytoplasm]. CTP transport, cytoplasm-ER membrane (reversible), no gene assigned.
- CDP-ethanolamine [cytoplasm] -> CDP-ethanolamine [endoplasmic reticulum membrane]. CDP-ethanolamine transport, cytoplasm-ER membrane, no gene assigned.
- CDP-ethanolamine [endoplasmic reticulum membrane] -> CDP-ethanolamine [cytoplasm]. CDP-ethanolamine transport, cytoplasm-ER membrane (reversible), no gene assigned.
- CDP-choline [cytoplasm] -> CDP-choline [endoplasmic reticulum membrane]. CDP-choline transport, cytoplasm-ER membrane, no gene assigned.
- CDP-choline [endoplasmic reticulum membrane] -> CDP-choline [cytoplasm]. CDP-choline transport, cytoplasm-ER membrane (reversible), no gene assigned.
- 1-phosphatidyl-1D-myo-inositol (1-16:0, 2-16:1) [cytoplasm] -> 1-phosphatidyl-1D-myo-inositol (1-16:0, 2-16:1) [endoplasmic reticulum membrane]. 1-phosphatidyl-1D-myo-inositol (1-16:0, 2-16:1) transport, cytoplasm-ER membrane, no gene assigned.
- 1-phosphatidyl-1D-myo-inositol (1-16:0, 2-16:1) [endoplasmic reticulum membrane] -> 1-phosphatidyl-1D-myo-inositol (1-16:0, 2-16:1) [Golgi membrane]. 1-phosphatidyl-1D-myo-inositol (1-16:0, 2-16:1) transport, ER membrane-Golgi membrane, no gene assigned.
- 1-phosphatidyl-1D-myo-inositol (1-16:0, 2-16:1) [Golgi membrane] -> 1-phosphatidyl-1D-myo-inositol (1-16:0, 2-16:1) [endoplasmic reticulum membrane]. 1-phosphatidyl-1D-myo-inositol (1-16:0, 2-16:1) transport, ER membrane-Golgi membrane (reversible), no gene assigned.
- 1-phosphatidyl-1D-myo-inositol (1-16:0, 2-16:1) [endoplasmic reticulum membrane] -> 1-phosphatidyl-1D-myo-inositol (1-16:0, 2-16:1) [vacuolar membrane]. 1-phosphatidyl-1D-myo-inositol (1-16:0, 2-16:1) transport, ER membrane-vacuolar membrane, no gene assigned.
- 1-phosphatidyl-1D-myo-inositol (1-16:0, 2-16:1) [vacuolar membrane] -> 1-phosphatidyl-1D-myo-inositol (1-16:0, 2-16:1) [endoplasmic reticulum membrane]. 1-phosphatidyl-1D-myo-inositol (1-16:0, 2-16:1) transport, ER membrane-vacuolar membrane (reversible), no gene assigned.
- 1-phosphatidyl-1D-myo-inositol (1-16:0, 2-16:1) [endoplasmic reticulum membrane] -> 1-phosphatidyl-1D-myo-inositol (1-16:0, 2-16:1) [cell envelope]. 1-phosphatidyl-1D-myo-inositol (1-16:0, 2-16:1) transport, ER membrane-cell envelope, no gene assigned.
- 1-phosphatidyl-1D-myo-inositol (1-16:0, 2-16:1) [cell envelope] -> 1-phosphatidyl-1D-myo-inositol (1-16:0, 2-16:1) [endoplasmic reticulum membrane]. 1-phosphatidyl-1D-myo-inositol (1-16:0, 2-16:1) transport, ER membrane-cell envelope (reversible), no gene assigned.
- 1-phosphatidyl-1D-myo-inositol (1-16:0, 2-16:1) [endoplasmic reticulum membrane] -> 1-phosphatidyl-1D-myo-inositol (1-16:0, 2-16:1) [nucleus]. 1-phosphatidyl-1D-myo-inositol (1-16:0, 2-16:1) transport, ER membrane-nucleus, no gene assigned.
- 1-phosphatidyl-1D-myo-inositol (1-16:0, 2-16:1) [nucleus] -> 1-phosphatidyl-1D-myo-inositol (1-16:0, 2-16:1) [endoplasmic reticulum membrane]. 1-phosphatidyl-1D-myo-inositol (1-16:0, 2-16:1) transport, ER membrane-nucleus (reversible), no gene assigned.
- 1-phosphatidyl-1D-myo-inositol (1-16:0, 2-16:1) [endoplasmic reticulum membrane] -> 1-phosphatidyl-1D-myo-inositol (1-16:0, 2-16:1) [cytoplasm]. 1-phosphatidyl-1D-myo-inositol (1-16:0, 2-16:1) transport, cytoplasm-ER membrane (reversible), no gene assigned.
- 1-phosphatidyl-1D-myo-inositol (1-16:1, 2-16:1) [cytoplasm] -> 1-phosphatidyl-1D-myo-inositol (1-16:1, 2-16:1) [endoplasmic reticulum membrane]. 1-phosphatidyl-1D-myo-inositol (1-16:1, 2-16:1) transport, cytoplasm-ER membrane, no gene assigned.
- 1-phosphatidyl-1D-myo-inositol (1-16:1, 2-16:1) [endoplasmic reticulum membrane] -> 1-phosphatidyl-1D-myo-inositol (1-16:1, 2-16:1) [Golgi membrane]. 1-phosphatidyl-1D-myo-inositol (1-16:1, 2-16:1) transport, ER membrane-Golgi membrane, no gene assigned.
- 1-phosphatidyl-1D-myo-inositol (1-16:1, 2-16:1) [Golgi membrane] -> 1-phosphatidyl-1D-myo-inositol (1-16:1, 2-16:1) [endoplasmic reticulum membrane]. 1-phosphatidyl-1D-myo-inositol (1-16:1, 2-16:1) transport, ER membrane-Golgi membrane (reversible), no gene assigned.
- 1-phosphatidyl-1D-myo-inositol (1-16:1, 2-16:1) [endoplasmic reticulum membrane] -> 1-phosphatidyl-1D-myo-inositol (1-16:1, 2-16:1) [vacuolar membrane]. 1-phosphatidyl-1D-myo-inositol (1-16:1, 2-16:1) transport, ER membrane-vacuolar membrane, no gene assigned.
- 1-phosphatidyl-1D-myo-inositol (1-16:1, 2-16:1) [vacuolar membrane] -> 1-phosphatidyl-1D-myo-inositol (1-16:1, 2-16:1) [endoplasmic reticulum membrane]. 1-phosphatidyl-1D-myo-inositol (1-16:1, 2-16:1) transport, ER membrane-vacuolar membrane (reversible), no gene assigned.
- 1-phosphatidyl-1D-myo-inositol (1-16:1, 2-16:1) [endoplasmic reticulum membrane] -> 1-phosphatidyl-1D-myo-inositol (1-16:1, 2-16:1) [cell envelope]. 1-phosphatidyl-1D-myo-inositol (1-16:1, 2-16:1) transport, ER membrane-cell envelope, no gene assigned.
- 1-phosphatidyl-1D-myo-inositol (1-16:1, 2-16:1) [cell envelope] -> 1-phosphatidyl-1D-myo-inositol (1-16:1, 2-16:1) [endoplasmic reticulum membrane]. 1-phosphatidyl-1D-myo-inositol (1-16:1, 2-16:1) transport, ER membrane-cell envelope (reversible), no gene assigned.
- 1-phosphatidyl-1D-myo-inositol (1-16:1, 2-16:1) [endoplasmic reticulum membrane] -> 1-phosphatidyl-1D-myo-inositol (1-16:1, 2-16:1) [nucleus]. 1-phosphatidyl-1D-myo-inositol (1-16:1, 2-16:1) transport, ER membrane-nucleus, no gene assigned.
- 1-phosphatidyl-1D-myo-inositol (1-16:1, 2-16:1) [nucleus] -> 1-phosphatidyl-1D-myo-inositol (1-16:1, 2-16:1) [endoplasmic reticulum membrane]. 1-phosphatidyl-1D-myo-inositol (1-16:1, 2-16:1) transport, ER membrane-nucleus (reversible), no gene assigned.
- 1-phosphatidyl-1D-myo-inositol (1-16:1, 2-16:1) [endoplasmic reticulum membrane] -> 1-phosphatidyl-1D-myo-inositol (1-16:1, 2-16:1) [cytoplasm]. 1-phosphatidyl-1D-myo-inositol (1-16:1, 2-16:1) transport, cytoplasm-ER membrane (reversible), no gene assigned.
- 1-phosphatidyl-1D-myo-inositol (1-18:1, 2-16:1) [cytoplasm] -> 1-phosphatidyl-1D-myo-inositol (1-18:1, 2-16:1) [endoplasmic reticulum membrane]. 1-phosphatidyl-1D-myo-inositol (1-18:1, 2-16:1) transport, cytoplasm-ER membrane, no gene assigned.
- 1-phosphatidyl-1D-myo-inositol (1-18:1, 2-16:1) [endoplasmic reticulum membrane] -> 1-phosphatidyl-1D-myo-inositol (1-18:1, 2-16:1) [Golgi membrane]. 1-phosphatidyl-1D-myo-inositol (1-18:1, 2-16:1) transport, ER membrane-Golgi membrane, no gene assigned.
- 1-phosphatidyl-1D-myo-inositol (1-18:1, 2-16:1) [Golgi membrane] -> 1-phosphatidyl-1D-myo-inositol (1-18:1, 2-16:1) [endoplasmic reticulum membrane]. 1-phosphatidyl-1D-myo-inositol (1-18:1, 2-16:1) transport, ER membrane-Golgi membrane (reversible), no gene assigned.
- 1-phosphatidyl-1D-myo-inositol (1-18:1, 2-16:1) [endoplasmic reticulum membrane] -> 1-phosphatidyl-1D-myo-inositol (1-18:1, 2-16:1) [vacuolar membrane]. 1-phosphatidyl-1D-myo-inositol (1-18:1, 2-16:1) transport, ER membrane-vacuolar membrane, no gene assigned.
- 1-phosphatidyl-1D-myo-inositol (1-18:1, 2-16:1) [vacuolar membrane] -> 1-phosphatidyl-1D-myo-inositol (1-18:1, 2-16:1) [endoplasmic reticulum membrane]. 1-phosphatidyl-1D-myo-inositol (1-18:1, 2-16:1) transport, ER membrane-vacuolar membrane (reversible), no gene assigned.
- 1-phosphatidyl-1D-myo-inositol (1-18:1, 2-16:1) [endoplasmic reticulum membrane] -> 1-phosphatidyl-1D-myo-inositol (1-18:1, 2-16:1) [cell envelope]. 1-phosphatidyl-1D-myo-inositol (1-18:1, 2-16:1) transport, ER membrane-cell envelope, no gene assigned.
- 1-phosphatidyl-1D-myo-inositol (1-18:1, 2-16:1) [cell envelope] -> 1-phosphatidyl-1D-myo-inositol (1-18:1, 2-16:1) [endoplasmic reticulum membrane]. 1-phosphatidyl-1D-myo-inositol (1-18:1, 2-16:1) transport, ER membrane-cell envelope (reversible), no gene assigned.
- 1-phosphatidyl-1D-myo-inositol (1-18:1, 2-16:1) [endoplasmic reticulum membrane] -> 1-phosphatidyl-1D-myo-inositol (1-18:1, 2-16:1) [nucleus]. 1-phosphatidyl-1D-myo-inositol (1-18:1, 2-16:1) transport, ER membrane-nucleus, no gene assigned.
- 1-phosphatidyl-1D-myo-inositol (1-18:1, 2-16:1) [nucleus] -> 1-phosphatidyl-1D-myo-inositol (1-18:1, 2-16:1) [endoplasmic reticulum membrane]. 1-phosphatidyl-1D-myo-inositol (1-18:1, 2-16:1) transport, ER membrane-nucleus (reversible), no gene assigned.
- 1-phosphatidyl-1D-myo-inositol (1-18:1, 2-16:1) [endoplasmic reticulum membrane] -> 1-phosphatidyl-1D-myo-inositol (1-18:1, 2-16:1) [cytoplasm]. 1-phosphatidyl-1D-myo-inositol (1-18:1, 2-16:1) transport, cytoplasm-ER membrane (reversible), no gene assigned.
- 1-phosphatidyl-1D-myo-inositol (1-16:0, 2-18:1) [cytoplasm] -> 1-phosphatidyl-1D-myo-inositol (1-16:0, 2-18:1) [endoplasmic reticulum membrane]. 1-phosphatidyl-1D-myo-inositol (1-16:0, 2-18:1) transport, cytoplasm-ER membrane, no gene assigned.
- 1-phosphatidyl-1D-myo-inositol (1-16:0, 2-18:1) [endoplasmic reticulum membrane] -> 1-phosphatidyl-1D-myo-inositol (1-16:0, 2-18:1) [Golgi membrane]. 1-phosphatidyl-1D-myo-inositol (1-16:0, 2-18:1) transport, ER membrane-Golgi membrane, no gene assigned.
- 1-phosphatidyl-1D-myo-inositol (1-16:0, 2-18:1) [Golgi membrane] -> 1-phosphatidyl-1D-myo-inositol (1-16:0, 2-18:1) [endoplasmic reticulum membrane]. 1-phosphatidyl-1D-myo-inositol (1-16:0, 2-18:1) transport, ER membrane-Golgi membrane (reversible), no gene assigned.
- 1-phosphatidyl-1D-myo-inositol (1-16:0, 2-18:1) [endoplasmic reticulum membrane] -> 1-phosphatidyl-1D-myo-inositol (1-16:0, 2-18:1) [vacuolar membrane]. 1-phosphatidyl-1D-myo-inositol (1-16:0, 2-18:1) transport, ER membrane-vacuolar membrane, no gene assigned.
- 1-phosphatidyl-1D-myo-inositol (1-16:0, 2-18:1) [vacuolar membrane] -> 1-phosphatidyl-1D-myo-inositol (1-16:0, 2-18:1) [endoplasmic reticulum membrane]. 1-phosphatidyl-1D-myo-inositol (1-16:0, 2-18:1) transport, ER membrane-vacuolar membrane (reversible), no gene assigned.
- 1-phosphatidyl-1D-myo-inositol (1-16:0, 2-18:1) [endoplasmic reticulum membrane] -> 1-phosphatidyl-1D-myo-inositol (1-16:0, 2-18:1) [cell envelope]. 1-phosphatidyl-1D-myo-inositol (1-16:0, 2-18:1) transport, ER membrane-cell envelope, no gene assigned.
- 1-phosphatidyl-1D-myo-inositol (1-16:0, 2-18:1) [cell envelope] -> 1-phosphatidyl-1D-myo-inositol (1-16:0, 2-18:1) [endoplasmic reticulum membrane]. 1-phosphatidyl-1D-myo-inositol (1-16:0, 2-18:1) transport, ER membrane-cell envelope (reversible), no gene assigned.
- 1-phosphatidyl-1D-myo-inositol (1-16:0, 2-18:1) [endoplasmic reticulum membrane] -> 1-phosphatidyl-1D-myo-inositol (1-16:0, 2-18:1) [nucleus]. 1-phosphatidyl-1D-myo-inositol (1-16:0, 2-18:1) transport, ER membrane-nucleus, no gene assigned.
- 1-phosphatidyl-1D-myo-inositol (1-16:0, 2-18:1) [nucleus] -> 1-phosphatidyl-1D-myo-inositol (1-16:0, 2-18:1) [endoplasmic reticulum membrane]. 1-phosphatidyl-1D-myo-inositol (1-16:0, 2-18:1) transport, ER membrane-nucleus (reversible), no gene assigned.
- 1-phosphatidyl-1D-myo-inositol (1-16:0, 2-18:1) [endoplasmic reticulum membrane] -> 1-phosphatidyl-1D-myo-inositol (1-16:0, 2-18:1) [cytoplasm]. 1-phosphatidyl-1D-myo-inositol (1-16:0, 2-18:1) transport, cytoplasm-ER membrane (reversible), no gene assigned.
- 1-phosphatidyl-1D-myo-inositol (1-16:1, 2-18:1) [cytoplasm] -> 1-phosphatidyl-1D-myo-inositol (1-16:1, 2-18:1) [endoplasmic reticulum membrane]. 1-phosphatidyl-1D-myo-inositol (1-16:1, 2-18:1) transport, cytoplasm-ER membrane, no gene assigned.
- 1-phosphatidyl-1D-myo-inositol (1-16:1, 2-18:1) [endoplasmic reticulum membrane] -> 1-phosphatidyl-1D-myo-inositol (1-16:1, 2-18:1) [Golgi membrane]. 1-phosphatidyl-1D-myo-inositol (1-16:1, 2-18:1) transport, ER membrane-Golgi membrane, no gene assigned.
- 1-phosphatidyl-1D-myo-inositol (1-16:1, 2-18:1) [Golgi membrane] -> 1-phosphatidyl-1D-myo-inositol (1-16:1, 2-18:1) [endoplasmic reticulum membrane]. 1-phosphatidyl-1D-myo-inositol (1-16:1, 2-18:1) transport, ER membrane-Golgi membrane (reversible), no gene assigned.
- 1-phosphatidyl-1D-myo-inositol (1-16:1, 2-18:1) [endoplasmic reticulum membrane] -> 1-phosphatidyl-1D-myo-inositol (1-16:1, 2-18:1) [vacuolar membrane]. 1-phosphatidyl-1D-myo-inositol (1-16:1, 2-18:1) transport, ER membrane-vacuolar membrane, no gene assigned.
- 1-phosphatidyl-1D-myo-inositol (1-16:1, 2-18:1) [vacuolar membrane] -> 1-phosphatidyl-1D-myo-inositol (1-16:1, 2-18:1) [endoplasmic reticulum membrane]. 1-phosphatidyl-1D-myo-inositol (1-16:1, 2-18:1) transport, ER membrane-vacuolar membrane (reversible), no gene assigned.
- 1-phosphatidyl-1D-myo-inositol (1-16:1, 2-18:1) [endoplasmic reticulum membrane] -> 1-phosphatidyl-1D-myo-inositol (1-16:1, 2-18:1) [cell envelope]. 1-phosphatidyl-1D-myo-inositol (1-16:1, 2-18:1) transport, ER membrane-cell envelope, no gene assigned.
- 1-phosphatidyl-1D-myo-inositol (1-16:1, 2-18:1) [cell envelope] -> 1-phosphatidyl-1D-myo-inositol (1-16:1, 2-18:1) [endoplasmic reticulum membrane]. 1-phosphatidyl-1D-myo-inositol (1-16:1, 2-18:1) transport, ER membrane-cell envelope (reversible), no gene assigned.
- 1-phosphatidyl-1D-myo-inositol (1-16:1, 2-18:1) [endoplasmic reticulum membrane] -> 1-phosphatidyl-1D-myo-inositol (1-16:1, 2-18:1) [nucleus]. 1-phosphatidyl-1D-myo-inositol (1-16:1, 2-18:1) transport, ER membrane-nucleus, no gene assigned.
- 1-phosphatidyl-1D-myo-inositol (1-16:1, 2-18:1) [nucleus] -> 1-phosphatidyl-1D-myo-inositol (1-16:1, 2-18:1) [endoplasmic reticulum membrane]. 1-phosphatidyl-1D-myo-inositol (1-16:1, 2-18:1) transport, ER membrane-nucleus (reversible), no gene assigned.
- 1-phosphatidyl-1D-myo-inositol (1-16:1, 2-18:1) [endoplasmic reticulum membrane] -> 1-phosphatidyl-1D-myo-inositol (1-16:1, 2-18:1) [cytoplasm]. 1-phosphatidyl-1D-myo-inositol (1-16:1, 2-18:1) transport, cytoplasm-ER membrane (reversible), no gene assigned.
- 1-phosphatidyl-1D-myo-inositol (1-18:1, 2-18:1) [cytoplasm] -> 1-phosphatidyl-1D-myo-inositol (1-18:1, 2-18:1) [endoplasmic reticulum membrane]. 1-phosphatidyl-1D-myo-inositol (1-18:1, 2-18:1) transport, cytoplasm-ER membrane, no gene assigned.
- 1-phosphatidyl-1D-myo-inositol (1-18:1, 2-18:1) [endoplasmic reticulum membrane] -> 1-phosphatidyl-1D-myo-inositol (1-18:1, 2-18:1) [Golgi membrane]. 1-phosphatidyl-1D-myo-inositol (1-18:1, 2-18:1) transport, ER membrane-Golgi membrane, no gene assigned.
- 1-phosphatidyl-1D-myo-inositol (1-18:1, 2-18:1) [Golgi membrane] -> 1-phosphatidyl-1D-myo-inositol (1-18:1, 2-18:1) [endoplasmic reticulum membrane]. 1-phosphatidyl-1D-myo-inositol (1-18:1, 2-18:1) transport, ER membrane-Golgi membrane (reversible), no gene assigned.
- 1-phosphatidyl-1D-myo-inositol (1-18:1, 2-18:1) [endoplasmic reticulum membrane] -> 1-phosphatidyl-1D-myo-inositol (1-18:1, 2-18:1) [vacuolar membrane]. 1-phosphatidyl-1D-myo-inositol (1-18:1, 2-18:1) transport, ER membrane-vacuolar membrane, no gene assigned.
- 1-phosphatidyl-1D-myo-inositol (1-18:1, 2-18:1) [vacuolar membrane] -> 1-phosphatidyl-1D-myo-inositol (1-18:1, 2-18:1) [endoplasmic reticulum membrane]. 1-phosphatidyl-1D-myo-inositol (1-18:1, 2-18:1) transport, ER membrane-vacuolar membrane (reversible), no gene assigned.
- 1-phosphatidyl-1D-myo-inositol (1-18:1, 2-18:1) [endoplasmic reticulum membrane] -> 1-phosphatidyl-1D-myo-inositol (1-18:1, 2-18:1) [cell envelope]. 1-phosphatidyl-1D-myo-inositol (1-18:1, 2-18:1) transport, ER membrane-cell envelope, no gene assigned.
- 1-phosphatidyl-1D-myo-inositol (1-18:1, 2-18:1) [cell envelope] -> 1-phosphatidyl-1D-myo-inositol (1-18:1, 2-18:1) [endoplasmic reticulum membrane]. 1-phosphatidyl-1D-myo-inositol (1-18:1, 2-18:1) transport, ER membrane-cell envelope (reversible), no gene assigned.
- 1-phosphatidyl-1D-myo-inositol (1-18:1, 2-18:1) [endoplasmic reticulum membrane] -> 1-phosphatidyl-1D-myo-inositol (1-18:1, 2-18:1) [nucleus]. 1-phosphatidyl-1D-myo-inositol (1-18:1, 2-18:1) transport, ER membrane-nucleus, no gene assigned.
- 1-phosphatidyl-1D-myo-inositol (1-18:1, 2-18:1) [nucleus] -> 1-phosphatidyl-1D-myo-inositol (1-18:1, 2-18:1) [endoplasmic reticulum membrane]. 1-phosphatidyl-1D-myo-inositol (1-18:1, 2-18:1) transport, ER membrane-nucleus (reversible), no gene assigned.
- 1-phosphatidyl-1D-myo-inositol (1-18:1, 2-18:1) [endoplasmic reticulum membrane] -> 1-phosphatidyl-1D-myo-inositol (1-18:1, 2-18:1) [cytoplasm]. 1-phosphatidyl-1D-myo-inositol (1-18:1, 2-18:1) transport, cytoplasm-ER membrane (reversible), no gene assigned.
- sn-glycero-3-phosphocholine [endoplasmic reticulum membrane] -> sn-glycero-3-phosphocholine [cytoplasm]. sn-glycero-3-phosphocholine transport, ER membrane-cytoplasm, no gene assigned.
- sn-glycero-3-phosphocholine [cytoplasm] -> sn-glycero-3-phosphocholine [endoplasmic reticulum membrane]. sn-glycero-3-phosphocholine transport, ER membrane-cytoplasm (reversible), no gene assigned.
- 1-phosphatidyl-1D-myo-inositol 4,5-bisphosphate (1-16:0, 2-16:1) [cell envelope] -> 1-phosphatidyl-1D-myo-inositol 4,5-bisphosphate (1-16:0, 2-16:1) [cytoplasm]. 1-phosphatidyl-1D-myo-inositol 4,5-bisphosphate (1-16:0, 2-16:1) transport, cell envelope-cytoplasm, no gene assigned.
- 1-phosphatidyl-1D-myo-inositol 4,5-bisphosphate (1-16:0, 2-16:1) [cytoplasm] -> 1-phosphatidyl-1D-myo-inositol 4,5-bisphosphate (1-16:0, 2-16:1) [cell envelope]. 1-phosphatidyl-1D-myo-inositol 4,5-bisphosphate (1-16:0, 2-16:1) transport, cell envelope-cytoplasm (reversible), no gene assigned.
- 1-phosphatidyl-1D-myo-inositol 4,5-bisphosphate (1-16:0, 2-16:1) [cell envelope] -> 1-phosphatidyl-1D-myo-inositol 4,5-bisphosphate (1-16:0, 2-16:1) [endoplasmic reticulum membrane]. 1-phosphatidyl-1D-myo-inositol 4,5-bisphosphate (1-16:0, 2-16:1) transport, cell envelope-ER membrane, no gene assigned.
- 1-phosphatidyl-1D-myo-inositol 4,5-bisphosphate (1-16:0, 2-16:1) [endoplasmic reticulum membrane] -> 1-phosphatidyl-1D-myo-inositol 4,5-bisphosphate (1-16:0, 2-16:1) [cell envelope]. 1-phosphatidyl-1D-myo-inositol 4,5-bisphosphate (1-16:0, 2-16:1) transport, cell envelope-ER membrane (reversible), no gene assigned.
- 1-phosphatidyl-1D-myo-inositol 4,5-bisphosphate (1-16:0, 2-16:1) [cytoplasm] -> 1-phosphatidyl-1D-myo-inositol 4,5-bisphosphate (1-16:0, 2-16:1) [nucleus]. 1-phosphatidyl-1D-myo-inositol 4,5-bisphosphate (1-16:0, 2-16:1) transport, nucleus-cytoplasm (reversible), no gene assigned.
- 1-phosphatidyl-1D-myo-inositol 4,5-bisphosphate (1-16:0, 2-16:1) [nucleus] -> 1-phosphatidyl-1D-myo-inositol 4,5-bisphosphate (1-16:0, 2-16:1) [cytoplasm]. 1-phosphatidyl-1D-myo-inositol 4,5-bisphosphate (1-16:0, 2-16:1) transport, nucleus-cytoplasm, no gene assigned.
- 1-phosphatidyl-1D-myo-inositol 4,5-bisphosphate (1-16:1, 2-16:1) [cell envelope] -> 1-phosphatidyl-1D-myo-inositol 4,5-bisphosphate (1-16:1, 2-16:1) [cytoplasm]. 1-phosphatidyl-1D-myo-inositol 4,5-bisphosphate (1-16:1, 2-16:1) transport, cell envelope-cytoplasm, no gene assigned.
- 1-phosphatidyl-1D-myo-inositol 4,5-bisphosphate (1-16:1, 2-16:1) [cytoplasm] -> 1-phosphatidyl-1D-myo-inositol 4,5-bisphosphate (1-16:1, 2-16:1) [cell envelope]. 1-phosphatidyl-1D-myo-inositol 4,5-bisphosphate (1-16:1, 2-16:1) transport, cell envelope-cytoplasm (reversible), no gene assigned.
- 1-phosphatidyl-1D-myo-inositol 4,5-bisphosphate (1-16:1, 2-16:1) [cell envelope] -> 1-phosphatidyl-1D-myo-inositol 4,5-bisphosphate (1-16:1, 2-16:1) [endoplasmic reticulum membrane]. 1-phosphatidyl-1D-myo-inositol 4,5-bisphosphate (1-16:1, 2-16:1) transport, cell envelope-ER membrane, no gene assigned.
- 1-phosphatidyl-1D-myo-inositol 4,5-bisphosphate (1-16:1, 2-16:1) [endoplasmic reticulum membrane] -> 1-phosphatidyl-1D-myo-inositol 4,5-bisphosphate (1-16:1, 2-16:1) [cell envelope]. 1-phosphatidyl-1D-myo-inositol 4,5-bisphosphate (1-16:1, 2-16:1) transport, cell envelope-ER membrane (reversible), no gene assigned.
- 1-phosphatidyl-1D-myo-inositol 4,5-bisphosphate (1-16:1, 2-16:1) [cytoplasm] -> 1-phosphatidyl-1D-myo-inositol 4,5-bisphosphate (1-16:1, 2-16:1) [nucleus]. 1-phosphatidyl-1D-myo-inositol 4,5-bisphosphate (1-16:1, 2-16:1) transport, nucleus-cytoplasm (reversible), no gene assigned.
- 1-phosphatidyl-1D-myo-inositol 4,5-bisphosphate (1-16:1, 2-16:1) [nucleus] -> 1-phosphatidyl-1D-myo-inositol 4,5-bisphosphate (1-16:1, 2-16:1) [cytoplasm]. 1-phosphatidyl-1D-myo-inositol 4,5-bisphosphate (1-16:1, 2-16:1) transport, nucleus-cytoplasm, no gene assigned.
- 1-phosphatidyl-1D-myo-inositol 4,5-bisphosphate (1-18:0, 2-16:1) [cell envelope] -> 1-phosphatidyl-1D-myo-inositol 4,5-bisphosphate (1-18:0, 2-16:1) [cytoplasm]. 1-phosphatidyl-1D-myo-inositol 4,5-bisphosphate (1-18:0, 2-16:1) transport, cell envelope-cytoplasm, no gene assigned.
- 1-phosphatidyl-1D-myo-inositol 4,5-bisphosphate (1-18:0, 2-16:1) [cytoplasm] -> 1-phosphatidyl-1D-myo-inositol 4,5-bisphosphate (1-18:0, 2-16:1) [cell envelope]. 1-phosphatidyl-1D-myo-inositol 4,5-bisphosphate (1-18:0, 2-16:1) transport, cell envelope-cytoplasm (reversible), no gene assigned.
- 1-phosphatidyl-1D-myo-inositol 4,5-bisphosphate (1-18:0, 2-16:1) [cell envelope] -> 1-phosphatidyl-1D-myo-inositol 4,5-bisphosphate (1-18:0, 2-16:1) [endoplasmic reticulum membrane]. 1-phosphatidyl-1D-myo-inositol 4,5-bisphosphate (1-18:0, 2-16:1) transport, cell envelope-ER membrane, no gene assigned.
- 1-phosphatidyl-1D-myo-inositol 4,5-bisphosphate (1-18:0, 2-16:1) [endoplasmic reticulum membrane] -> 1-phosphatidyl-1D-myo-inositol 4,5-bisphosphate (1-18:0, 2-16:1) [cell envelope]. 1-phosphatidyl-1D-myo-inositol 4,5-bisphosphate (1-18:0, 2-16:1) transport, cell envelope-ER membrane (reversible), no gene assigned.
- 1-phosphatidyl-1D-myo-inositol 4,5-bisphosphate (1-18:0, 2-16:1) [cytoplasm] -> 1-phosphatidyl-1D-myo-inositol 4,5-bisphosphate (1-18:0, 2-16:1) [nucleus]. 1-phosphatidyl-1D-myo-inositol 4,5-bisphosphate (1-18:0, 2-16:1) transport, nucleus-cytoplasm (reversible), no gene assigned.
- 1-phosphatidyl-1D-myo-inositol 4,5-bisphosphate (1-18:0, 2-16:1) [nucleus] -> 1-phosphatidyl-1D-myo-inositol 4,5-bisphosphate (1-18:0, 2-16:1) [cytoplasm]. 1-phosphatidyl-1D-myo-inositol 4,5-bisphosphate (1-18:0, 2-16:1) transport, nucleus-cytoplasm, no gene assigned.
- 1-phosphatidyl-1D-myo-inositol 4,5-bisphosphate (1-18:1, 2-16:1) [cell envelope] -> 1-phosphatidyl-1D-myo-inositol 4,5-bisphosphate (1-18:1, 2-16:1) [cytoplasm]. 1-phosphatidyl-1D-myo-inositol 4,5-bisphosphate (1-18:1, 2-16:1) transport, cell envelope-cytoplasm, no gene assigned.
- 1-phosphatidyl-1D-myo-inositol 4,5-bisphosphate (1-18:1, 2-16:1) [cytoplasm] -> 1-phosphatidyl-1D-myo-inositol 4,5-bisphosphate (1-18:1, 2-16:1) [cell envelope]. 1-phosphatidyl-1D-myo-inositol 4,5-bisphosphate (1-18:1, 2-16:1) transport, cell envelope-cytoplasm (reversible), no gene assigned.
- 1-phosphatidyl-1D-myo-inositol 4,5-bisphosphate (1-18:1, 2-16:1) [cell envelope] -> 1-phosphatidyl-1D-myo-inositol 4,5-bisphosphate (1-18:1, 2-16:1) [endoplasmic reticulum membrane]. 1-phosphatidyl-1D-myo-inositol 4,5-bisphosphate (1-18:1, 2-16:1) transport, cell envelope-ER membrane, no gene assigned.
- 1-phosphatidyl-1D-myo-inositol 4,5-bisphosphate (1-18:1, 2-16:1) [endoplasmic reticulum membrane] -> 1-phosphatidyl-1D-myo-inositol 4,5-bisphosphate (1-18:1, 2-16:1) [cell envelope]. 1-phosphatidyl-1D-myo-inositol 4,5-bisphosphate (1-18:1, 2-16:1) transport, cell envelope-ER membrane (reversible), no gene assigned.
- 1-phosphatidyl-1D-myo-inositol 4,5-bisphosphate (1-18:1, 2-16:1) [cytoplasm] -> 1-phosphatidyl-1D-myo-inositol 4,5-bisphosphate (1-18:1, 2-16:1) [nucleus]. 1-phosphatidyl-1D-myo-inositol 4,5-bisphosphate (1-18:1, 2-16:1) transport, nucleus-cytoplasm (reversible), no gene assigned.
- 1-phosphatidyl-1D-myo-inositol 4,5-bisphosphate (1-18:1, 2-16:1) [nucleus] -> 1-phosphatidyl-1D-myo-inositol 4,5-bisphosphate (1-18:1, 2-16:1) [cytoplasm]. 1-phosphatidyl-1D-myo-inositol 4,5-bisphosphate (1-18:1, 2-16:1) transport, nucleus-cytoplasm, no gene assigned.
- 1-phosphatidyl-1D-myo-inositol 4,5-bisphosphate (1-16:0, 2-18:1) [cell envelope] -> 1-phosphatidyl-1D-myo-inositol 4,5-bisphosphate (1-16:0, 2-18:1) [cytoplasm]. 1-phosphatidyl-1D-myo-inositol 4,5-bisphosphate (1-16:0, 2-18:1) transport, cell envelope-cytoplasm, no gene assigned.
- 1-phosphatidyl-1D-myo-inositol 4,5-bisphosphate (1-16:0, 2-18:1) [cytoplasm] -> 1-phosphatidyl-1D-myo-inositol 4,5-bisphosphate (1-16:0, 2-18:1) [cell envelope]. 1-phosphatidyl-1D-myo-inositol 4,5-bisphosphate (1-16:0, 2-18:1) transport, cell envelope-cytoplasm (reversible), no gene assigned.
- 1-phosphatidyl-1D-myo-inositol 4,5-bisphosphate (1-16:0, 2-18:1) [cell envelope] -> 1-phosphatidyl-1D-myo-inositol 4,5-bisphosphate (1-16:0, 2-18:1) [endoplasmic reticulum membrane]. 1-phosphatidyl-1D-myo-inositol 4,5-bisphosphate (1-16:0, 2-18:1) transport, cell envelope-ER membrane, no gene assigned.
- 1-phosphatidyl-1D-myo-inositol 4,5-bisphosphate (1-16:0, 2-18:1) [endoplasmic reticulum membrane] -> 1-phosphatidyl-1D-myo-inositol 4,5-bisphosphate (1-16:0, 2-18:1) [cell envelope]. 1-phosphatidyl-1D-myo-inositol 4,5-bisphosphate (1-16:0, 2-18:1) transport, cell envelope-ER membrane (reversible), no gene assigned.
- 1-phosphatidyl-1D-myo-inositol 4,5-bisphosphate (1-16:0, 2-18:1) [cytoplasm] -> 1-phosphatidyl-1D-myo-inositol 4,5-bisphosphate (1-16:0, 2-18:1) [nucleus]. 1-phosphatidyl-1D-myo-inositol 4,5-bisphosphate (1-16:0, 2-18:1) transport, nucleus-cytoplasm (reversible), no gene assigned.